Organism: Methylocella silvestris BL2, genome GCF_000021745.1 (Alphaproteobacteria); 8 of 10 orthologous groups of one pathway present.

- AcoB, Pyruvate/2-oxoglutarate/acetoin dehydrogenase complex, dehydrogenase (E1) component, beta subunit (COG0022; EC 1.2.4.1): MSIL_RS02645 (WP_012589562.1, 460 aa), MSIL_RS18940 (WP_012592680.1, 340 aa)
- AceF, Pyruvate/2-oxoglutarate dehydrogenase complex, dihydrolipoamide acyltransferase (E2) component (COG0508; EC 2.3.1.12): MSIL_RS02645 (WP_012589562.1, 460 aa), MSIL_RS02650 (WP_012589563.1, 444 aa), MSIL_RS12785 (WP_012591499.1, 428 aa)
- PorA, Pyruvate:ferredoxin oxidoreductase or related 2-oxoacid:ferredoxin oxidoreductase, alpha subunit (COG0674; EC 1.2.7.1): MSIL_RS15220 (WP_012591967.1, 1217 aa)
- PorB, Pyruvate:ferredoxin oxidoreductase or related 2-oxoacid:ferredoxin oxidoreductase, beta subunit (COG1013; EC 1.2.7.1): MSIL_RS15220 (WP_012591967.1, 1217 aa)
- PorG, Pyruvate:ferredoxin oxidoreductase or related 2-oxoacid:ferredoxin oxidoreductase, gamma subunit (COG1014; EC 1.2.7.1): MSIL_RS05935 (WP_012590191.1, 1171 aa), MSIL_RS15220 (WP_012591967.1, 1217 aa)
- AcoA, TPP-dependent pyruvate or acetoin dehydrogenase subunit alpha (COG1071; EC 1.2.4.1): MSIL_RS02640 (WP_012589561.1, 344 aa), MSIL_RS18935 (WP_012592679.1, 327 aa)
- PorD, Pyruvate:ferredoxin oxidoreductase or related 2-oxoacid:ferredoxin oxidoreductase, delta subunit (COG1144; EC 1.2.7.1): MSIL_RS15215 (WP_012591966.1, 552 aa)
- AceE, Pyruvate dehydrogenase complex, dehydrogenase (E1) component (COG2609; EC 1.2.4.1): MSIL_RS08355 (WP_012590657.1, 797 aa)
Not found in this genome: PflD (COG1882), PDC1 (COG3961)

Pathway or system: Pyruvate oxidation.
